# Glyoxylate and dicarboxylate metabolism - Streptomyces microflavus
KEGG pathway sfi00630
Organism: Streptomyces microflavus (Prokaryotes > Bacteria > Actinomycetota > Streptomyces)
Genes are placed on KEGG's reference pathway by orthology. The organism may not use every step.
Class: Metabolism > Carbohydrate metabolism

[Glyoxylate cycle (module M00012, complete in this genome)]
1. Acetyl-CoA + Oxaloacetate <=> Citrate. Citrate + CoA <=> Acetyl-CoA + H2O + Oxaloacetate (R00351, EC 2.3.3.1). Catalysed by citrate synthase: SFUL_2288, SFUL_4263, SFUL_5746, SFUL_5747.
2. Citrate <=> cis-Aconitate. Citrate <=> cis-Aconitate + H2O (R01325, EC 4.2.1.3). Catalysed by aconitate hydratase: SFUL_5967.
3. cis-Aconitate <=> Isocitrate. Isocitrate <=> cis-Aconitate + H2O (R01900, EC 4.2.1.3). Catalysed by aconitate hydratase: SFUL_5967.
4. Isocitrate => Glyoxylate. Isocitrate <=> Succinate + Glyoxylate (R00479, EC 4.1.3.1). Catalysed by isocitrate/methylisocitrate lyase: SFUL_402.
5. Acetyl-CoA + Glyoxylate <=> (S)-Malate. (S)-Malate + CoA <=> Acetyl-CoA + H2O + Glyoxylate (R00472, EC 2.3.3.9). Catalysed by malate synthase: SFUL_401, SFUL_6186.
6. (S)-Malate <=> Oxaloacetate. (S)-Malate + NAD+ <=> Oxaloacetate + NADH + H+ (R00342, EC 1.1.1.37). Catalysed by malate dehydrogenase: SFUL_4622.

[Propanoyl-CoA metabolism, propanoyl-CoA => succinyl-CoA (module M00741, complete in this genome)]
1. Propanoyl-CoA => (S)-Methylmalonyl-CoA. ATP + Propanoyl-CoA + HCO3- <=> ADP + Orthophosphate + (S)-Methylmalonyl-CoA (R01859, EC 6.4.1.3). Catalysed by acetyl-CoA/propionyl-CoA/long-chain acyl-CoA carboxylase, biotin carboxylase, biotin carboxyl carrier protein: SFUL_3998, SFUL_4725; propionyl-CoA/long-chain acyl-CoA carboxylase carboxyl transferase subunit: SFUL_4730; acyl-CoA carboxylase epsilon subunit: SFUL_4729.
2. (S)-Methylmalonyl-CoA => (R)-Methylmalonyl-CoA. (R)-Methylmalonyl-CoA <=> (S)-Methylmalonyl-CoA (R02765, EC 5.1.99.1). Catalysed by methylmalonyl-CoA/ethylmalonyl-CoA epimerase: SFUL_5193.
3. (R)-Methylmalonyl-CoA <=> Succinyl-CoA (R00833, EC 5.4.99.2). Catalysed by methylmalonyl-CoA mutase: SFUL_381, SFUL_382.

[Further reactions]
- Acetyl-CoA => Acetoacetyl-CoA. 2 Acetyl-CoA <=> CoA + Acetoacetyl-CoA (R00238, EC 2.3.1.9). Catalysed by acetyl-CoA C-acetyltransferase: SFUL_2685, SFUL_2933, SFUL_322, SFUL_5194, SFUL_6086, SFUL_6501.
- (2S)-Ethylmalonyl-CoA <=> (2R)-Ethylmalonyl-CoA (R09979, EC 5.1.99.1). Catalysed by methylmalonyl-CoA/ethylmalonyl-CoA epimerase: SFUL_5193.
- (2R)-Ethylmalonyl-CoA <=> (2S)-Methylsuccinyl-CoA (R09292, EC 5.4.99.63). Catalysed by ethylmalonyl-CoA mutase: SFUL_6326.
- 2-Phosphoglycolate => Glycolate. 2-Phosphoglycolate + H2O <=> Glycolate + Orthophosphate (R01334, EC 3.1.3.18). Catalysed by phosphoglycolate phosphatase: SFUL_2478, SFUL_4153.
- Glycolate + Oxygen <=> Glyoxylate + Hydrogen peroxide (R00475, EC 1.1.3.15). Catalysed by glycolate dehydrogenase FAD-linked subunit: SFUL_2521.
- Hydrogen peroxide => Oxygen. 2 Hydrogen peroxide <=> Oxygen + 2 H2O (R00009, EC 1.11.1.6). Catalysed by catalase: SFUL_5022, SFUL_5415, SFUL_6157.
- Glycine => L-Serine. 5,10-Methylenetetrahydrofolate + Glycine + H2O <=> Tetrahydrofolate + L-Serine (R00945, EC 2.1.2.1). Catalysed by glycine hydroxymethyltransferase: SFUL_5163, SFUL_5326, SFUL_6151.
- Glycine => Ammonia. Glycine + Tetrahydrofolate + NAD+ <=> 5,10-Methylenetetrahydrofolate + Ammonia + CO2 + NADH + H+ (R01221, EC 1.4.1.27). Catalysed by glycine cleavage system P protein (glycine dehydrogenase): SFUL_897; dihydrolipoyl dehydrogenase: SFUL_1749; glycine cleavage system T protein (aminomethyltransferase): SFUL_5328; glycine cleavage system H protein: SFUL_5327.
- Glyoxylate => 2-Hydroxy-3-oxopropanoate. 2 Glyoxylate <=> 2-Hydroxy-3-oxopropanoate + CO2 (R00013, EC 4.1.1.47). Catalysed by tartronate-semialdehyde synthase: SFUL_6144.
- 2-Oxoglutarate + Glyoxylate => 2-Hydroxy-3-oxoadipate. 2-Hydroxy-3-oxoadipate + CO2 <=> 2-Oxoglutarate + Glyoxylate (R00474, EC 2.2.1.5). Catalysed by multifunctional 2-oxoglutarate metabolism enzyme: SFUL_5103.
- Glycolate => Glyoxylate. Glycolate + Acceptor <=> Glyoxylate + Reduced acceptor (R00476, EC 1.1.99.14). Catalysed by glycolate dehydrogenase FAD-linked subunit: SFUL_2521.
- L-Glutamate => L-Glutamine. ATP + L-Glutamate + Ammonia <=> ADP + Orthophosphate + L-Glutamine (R00253, EC 6.3.1.2). Catalysed by glutamine synthetase: SFUL_1764, SFUL_1776, SFUL_1822, SFUL_659.
- Hydroxypyruvate <=> 2-Hydroxy-3-oxopropanoate (R01394, EC 5.3.1.22). Catalysed by hydroxypyruvate isomerase: SFUL_6159.
- D-Glycerate <=> 2-Hydroxy-3-oxopropanoate. D-Glycerate + NAD+ <=> 2-Hydroxy-3-oxopropanoate + NADH + H+ (R01745, EC 1.1.1.60). Catalysed by 2-hydroxy-3-oxopropionate reductase: SFUL_6158.
- D-Glycerate <=> 2-Hydroxy-3-oxopropanoate. D-Glycerate + NADP+ <=> 2-Hydroxy-3-oxopropanoate + NADPH + H+ (R01747, EC 1.1.1.60). Catalysed by 2-hydroxy-3-oxopropionate reductase: SFUL_6158.
- D-Glycerate => 2-Phospho-D-glycerate. D-Glycerate + ATP <=> 2-Phospho-D-glycerate + ADP (R08572, EC 2.7.1.165). Catalysed by glycerate 2-kinase: SFUL_5315, SFUL_6308.
- Acetate => Acetyl-CoA. ATP + Acetate + CoA <=> AMP + Diphosphate + Acetyl-CoA (R00235, EC 6.2.1.1). Catalysed by acetyl-CoA synthetase: SFUL_3153, SFUL_6139.
- 4-Hydroxy-2-oxoglutarate <=> Pyruvate + Glyoxylate (R00470, EC 4.1.3.42). Catalysed by 2-dehydro-3-deoxyphosphogluconate aldolase / (4S)-4-hydroxy-2-oxoglutarate aldolase: SFUL_1876.
- N-Formylderivatives => Formate. 10-Formyltetrahydrofolate + H2O <=> Formate + Tetrahydrofolate (R00944, EC 3.5.1.10). Catalysed by formyltetrahydrofolate deformylase: SFUL_4283.

[Compounds on the reference map, across all species]
Oxygen; CO2; Ammonia; Pyruvate; Acetyl-CoA; L-Glutamate; 2-Oxoglutarate; Hydrogen peroxide; Acetate; Oxaloacetate; Glycine; Succinate; Glyoxylate; L-Aspartate; Formate; L-Glutamine; L-Serine; Succinyl-CoA; Propanoyl-CoA; Glycerone phosphate; Butanoyl-CoA; (S)-Malate; Citrate; Glycolate; Hydroxypyruvate; 3-Phospho-D-glycerate; Oxalate; D-Glycerate; Glycolaldehyde; Isocitrate; Oxalyl-CoA; Acetoacetyl-CoA; cis-Aconitate; meso-Tartaric acid; 2-Phospho-D-glycerate; (S)-Methylmalonyl-CoA; Formyl-CoA; Crotonoyl-CoA; Pentanoyl-CoA; (R,R)-Tartaric acid; Dihydroxyfumarate; 2-Phosphoglycolate; 4-Hydroxy-2-oxoglutarate; 2-Hydroxy-3-oxopropanoate; D-Ribulose 1,5-bisphosphate; (R)-Methylmalonyl-CoA; Ethylene glycol; Mesaconate; 3-Ethylmalate; 3-Oxalomalate; 3-Propylmalate; Formyl phosphate; 2-Hydroxy-3-oxoadipate; 2-Hydroxy-3-oxosuccinate; trans-2,3-Epoxysuccinate; (R)-3-Hydroxybutanoyl-CoA; L-threo-3-Methylaspartate; L-Malyl-CoA; Iminoaspartate; L-erythro-3-Methylmalyl-CoA; 2-Methylfumaryl-CoA; N-Formylderivatives; (2S)-Ethylmalonyl-CoA; (2S)-Methylsuccinyl-CoA; D-erythro-3-Hydroxyaspartate; (2R)-Ethylmalonyl-CoA; D-Ribulose 1-phosphate

[Modules complete in this genome]
- Glyoxylate cycle (M00012)
- Propanoyl-CoA metabolism, propanoyl-CoA => succinyl-CoA (M00741)
- Glycine cleavage system (M00621)

[Related pathways]
- Glycolysis / Gluconeogenesis; Citrate cycle (TCA cycle); Pentose phosphate pathway; Ascorbate and aldarate metabolism; Fatty acid degradation; Purine metabolism; Alanine, aspartate and glutamate metabolism; Glycine, serine and threonine metabolism; Cysteine and methionine metabolism; Pyruvate metabolism; Carbon fixation by Calvin cycle; Vitamin B6 metabolism; Nitrogen metabolism
